Ubiquinone biosynthesis in Moschus moschiferus

Class: Cofactor biosynthesis. Proteins placed by automatic annotation (unreviewed entries).

Member: 4-hydroxybenzoate polyprenyltransferase (EC 2.5.1.39). Genes: COQ2 (A0A8C6EEH5)
  an all-trans-polyprenyl diphosphate + 4-hydroxybenzoate = a 4-hydroxy-3-(all-trans-polyprenyl)benzoate + diphosphate [RHEA:44504]
  all-trans-decaprenyl diphosphate + 4-hydroxybenzoate = 4-hydroxy-3-(all-trans-decaprenyl)benzoate + diphosphate [RHEA:44564]
  all-trans-nonaprenyl diphosphate + 4-hydroxybenzoate = 4-hydroxy-3-(all-trans-nonaprenyl)benzoate + diphosphate [RHEA:17709]
Member: 4-hydroxybenzoate polyprenyltransferase (EC 2.5.1.39). Genes: UBIAD1 (A0A8C6E4J2)
  all-trans-decaprenyl diphosphate + 4-hydroxybenzoate = 4-hydroxy-3-(all-trans-decaprenyl)benzoate + diphosphate [RHEA:44564]
  menadiol + (2E,6E,10E)-geranylgeranyl diphosphate = menaquinol-4 + diphosphate [RHEA:74083]
Member: 2-methoxy-6-polyprenyl-1,4-benzoquinol methylase (EC 2.1.1.201). Genes: COQ5 (A0A8C6FN66)
  2-methoxy-6-(all-trans-decaprenyl)benzene-1,4-diol + S-adenosyl-L-methionine = 5-methoxy-2-methyl-3-(all-trans-decaprenyl)benzene-1,4-diol + S-adenosyl-L-homocysteine + H(+) [RHEA:44764]
Member: 3-demethoxyubiquinol 3-hydroxylase (EC 1.14.99.60). Genes: COQ7 (A0A8C6E1C6)
  a 5-methoxy-2-methyl-3-(all-trans-polyprenyl)benzene-1,4-diol + AH2 + O2 = a 3-demethylubiquinol + A + H2O [RHEA:50908]
Member: polyprenyldihydroxybenzoate methyltransferase (EC 2.1.1.114); 3-demethylubiquinol 3-O-methyltransferase (EC 2.1.1.64). Genes: COQ3 (A0A8C6DT50)
  a 3-demethylubiquinone + S-adenosyl-L-methionine = a ubiquinone + S-adenosyl-L-homocysteine [RHEA:81215]
  3,4-dihydroxy-5-(all-trans-decaprenyl)benzoate + S-adenosyl-L-methionine = 4-hydroxy-3-methoxy-5-(all-trans-decaprenyl)benzoate + S-adenosyl-L-homocysteine + H(+) [RHEA:44492]
  3-demethylubiquinol-10 + S-adenosyl-L-methionine = ubiquinol-10 + S-adenosyl-L-homocysteine + H(+) [RHEA:44412]
Member: 4-hydroxy-3-polyprenylbenzoate 5-hydroxylase (EC 1.14.15.45); 2-methoxy-6-polyprenylphenol 4-hydroxylase (EC 1.14.15.46). Genes: COQ6 (A0A8C6EAL3)
  4-hydroxy-3-(all-trans-decaprenyl)benzoate + 2 reduced [2Fe-2S]-[ferredoxin] + O2 + 2 H(+) = 3,4-dihydroxy-5-(all-trans-decaprenyl)benzoate + 2 oxidized [2Fe-2S]-[ferredoxin] + H2O [RHEA:81259]
  2-methoxy-6-(all-trans-decaprenyl)phenol + 2 reduced [2Fe-2S]-[ferredoxin] + O2 + 2 H(+) = 2-methoxy-6-(all-trans-decaprenyl)benzene-1,4-diol + 2 oxidized [2Fe-2S]-[ferredoxin] + H2O [RHEA:81295]
Member: 4-hydroxy-3-methoxy-5-polyprenylbenzoate decarboxylase (EC 4.1.1.130). Genes: COQ4 (A0A8C6FV33)
  4-hydroxy-3-methoxy-5-(all-trans-decaprenyl)benzoate + H(+) = 2-methoxy-6-(all-trans-decaprenyl)phenol + CO2 [RHEA:81275]
Member: 2-methoxy-6-polyprenylphenol 4-hydroxylase (EC 1.14.15.46); 4-hydroxy-3-polyprenylbenzoate 5-hydroxylase (EC 1.14.15.45). Genes: COQ6 (A0A8C6EDB5)
  2-methoxy-6-(all-trans-decaprenyl)phenol + 2 reduced [2Fe-2S]-[ferredoxin] + O2 + 2 H(+) = 2-methoxy-6-(all-trans-decaprenyl)benzene-1,4-diol + 2 oxidized [2Fe-2S]-[ferredoxin] + H2O [RHEA:81295]
  4-hydroxy-3-(all-trans-decaprenyl)benzoate + 2 reduced [2Fe-2S]-[ferredoxin] + O2 + 2 H(+) = 3,4-dihydroxy-5-(all-trans-decaprenyl)benzoate + 2 oxidized [2Fe-2S]-[ferredoxin] + H2O [RHEA:81259]
Other members. Genes: COQ9 (A0A8C6CLY2), COQ8A (A0A8C6CS57)
